A KEGG organism pathway
Organism: Arabidopsis lyrata (lyrate rockcress) (Eukaryotes > Plants > Eudicots > Mustard family)
Projected from a reference pathway through KEGG orthologs, so not all of it need apply to this organism.

Reaction sequence 1:
(1) D-Fructose 6-phosphate => D-Mannose 6-phosphate. D-Mannose 6-phosphate <=> D-Fructose 6-phosphate (R00772, EC 5.3.1.8). Catalysed by mannose-6-phosphate isomerase: 9318306, 9323164.
(2) D-Mannose 6-phosphate <=> D-Mannose 1-phosphate (R01818, EC 5.4.2.8). Catalysed by phosphomannomutase: 9318100.
(3) D-Mannose 1-phosphate => GDP-mannose. GTP + D-Mannose 1-phosphate <=> Diphosphate + GDP-mannose (R00885, EC 2.7.7.13). Catalysed by mannose-1-phosphate guanylyltransferase: 9305442, 9317743, 9321832, 9323629.
(4) GDP-mannose <=> GDP-L-galactose (R00889, EC 5.1.3.18). Catalysed by GDP-D-mannose 3', 5'-epimerase: 9308399.
(5) GDP-L-galactose => beta-L-Galactose 1-phosphate. GDP-L-galactose + D-Mannose 1-phosphate <=> beta-L-Galactose 1-phosphate + GDP-mannose (R07678, EC 2.7.7.69). Catalysed by GDP-L-galactose phosphorylase: 9300451, 9303610.
(6) beta-L-Galactose 1-phosphate => L-Galactose. beta-L-Galactose 1-phosphate + H2O <=> L-Galactose + Orthophosphate (R07674, EC 3.1.3.93). Catalysed by inositol-phosphate phosphatase / L-galactose 1-phosphate phosphatase: 9320409; inositol-phosphate phosphatase / L-galactose 1-phosphate phosphatase / histidinol-phosphatase: 9304959.
(7) L-Galactose => L-Galactono-1,4-lactone. L-Galactose + NAD+ <=> L-Galactono-1,4-lactone + NADH + H+ (R07675, EC 1.1.1.316). Catalysed by L-galactose dehydrogenase: 9303236.
(8) L-Galactono-1,4-lactone => Ascorbate. L-Galactono-1,4-lactone + 2 Ferricytochrome c <=> Ascorbate + 2 Ferrocytochrome c + 2 H+ (R00640, EC 1.3.2.3). Catalysed by L-galactono-1,4-lactone dehydrogenase: 9313653.

Reaction sequence 2:
(1) myo-Inositol => D-Glucuronate. myo-Inositol + Oxygen <=> D-Glucuronate + H2O (R01184, EC 1.13.99.1). Catalysed by inositol oxygenase: 9300549, 9303646, 9305689, 9320036, 9326124.
(2) D-Glucuronate <=> D-Glucuronate 1-phosphate. ATP + D-Glucuronate <=> ADP + D-Glucuronate 1-phosphate (R01476, EC 2.7.1.43). Catalysed by glucuronokinase: 9309737, 9320336.
(3) D-Glucuronate 1-phosphate => UDP-glucuronate. UTP + D-Glucuronate 1-phosphate <=> Diphosphate + UDP-glucuronate (R01381, EC 2.7.7.64). Catalysed by UDP-sugar pyrophosphorylase: 9301995.

Reaction sequence 3:
(1) UDP-glucose => UDP-glucuronate. UDP-glucose + H2O + 2 NAD+ <=> UDP-glucuronate + 2 NADH + 2 H+ (R00286, EC 1.1.1.22). Catalysed by UDPglucose 6-dehydrogenase: 9306865, 9309796, 9313244, 9320366, 9329457.
(2) UDP-glucuronate <=> UDP-D-galacturonate (R01385, EC 5.1.3.6). Catalysed by UDP-glucuronate 4-epimerase: 9303420, 9308717, 9309040, 9316238, 9321667, 9328095.

Further reactions:
- D-Glucuronate <=> L-Gulonate. L-Gulonate + NADP+ <=> D-Glucuronate + NADPH + H+ (R01481, EC 1.1.1.2). Catalysed by alcohol dehydrogenase (NADP+): 110228858, 9299043, 9306975.
- L-Gulono-1,4-lactone => L-xylo-Hexulonolactone. L-Gulono-1,4-lactone + Oxygen <=> L-xylo-Hexulonolactone + Hydrogen peroxide (R03184, EC 1.1.3.8). Catalysed by L-gulonolactone oxidase: 9300533, 9307550, 9316330, 9318153, 9318154, 9321645, 9327042.
- D-Glucuronolactone <=> D-Glucarate. D-Glucuronolactone + NAD+ + 2 H2O <=> D-Glucarate + NADH + H+ (R02957, EC 1.2.1.3). Catalysed by aldehyde dehydrogenase (NAD+): 9303098, 9305234, 9313658, 9323192, 9326659, 9327349; aldehyde dehydrogenase family 7 member A1: 9327851.
- 2,5-Dioxopentanoate <=> 2-Oxoglutarate. 2,5-Dioxopentanoate + NADP+ + H2O <=> 2-Oxoglutarate + NADPH + H+ (R00264, EC 1.2.1.3). Catalysed by aldehyde dehydrogenase (NAD+): 9303098, 9305234, 9313658, 9323192, 9326659, 9327349.
- Ascorbate => Dehydroascorbate. Oxygen + 2 Ascorbate <=> 2 Dehydroascorbate + 2 H2O (R00068, EC 1.10.3.3). Catalysed by L-ascorbate oxidase: 110227744, 9310099, 9318886, 9321031, 9327906, 9330573.
- Dehydroascorbate <=> Ascorbate. Dehydroascorbate + 2 Glutathione <=> Glutathione disulfide + Ascorbate (R01108, EC 1.8.5.1). Catalysed by glutathione dehydrogenase/transferase: 110227884, 9304537, 9323647, 9326409.
- Monodehydroascorbate => Ascorbate. NAD+ + 2 Ascorbate <=> NADH + 2 Monodehydroascorbate + H+ (R00095, EC 1.6.5.4). Catalysed by monodehydroascorbate reductase (NADH): 9307119, 9311471, 9313959, 9318712, 9323993.
- Ascorbate => Dehydroascorbate. Ascorbate + 2 Ferricytochrome c <=> Dehydroascorbate + 2 Ferrocytochrome c + 2 H+ (R07679, EC 1.3.2.3). Catalysed by L-galactono-1,4-lactone dehydrogenase: 9313653.
- Ascorbate => Monodehydroascorbate. 2 Ascorbate + Hydrogen peroxide <=> 2 Monodehydroascorbate + 2 H2O (R09540, EC 1.11.1.11). Catalysed by L-ascorbate peroxidase: 9303117, 9303168, 9305354, 9310603, 9318697, 9322135, 9322136, 9325208, 9328486.
- GDP-mannose <=> GDP-L-gulose (R07672, EC 5.1.3.18). Catalysed by GDP-D-mannose 3', 5'-epimerase: 9308399.
- GDP-L-gulose <=> GDP-L-galactose (R07673, EC 5.1.3.-). Catalysed by GDP-D-mannose 3', 5'-epimerase: 9308399.

Compounds on the reference map, across all species:
Pyruvate; 2-Oxoglutarate; UDP-glucose; Ascorbate; GDP-mannose; myo-Inositol; UDP-glucuronate; D-Glucuronate; D-Arabinose; D-Xylulose 5-phosphate; L-Arabinose; D-Galacturonate; 2,5-Dioxopentanoate; L-Arabinonate; D-Tagaturonate; UDP-D-galacturonate; 3-Dehydro-L-gulonate; D-Arabinono-1,4-lactone; 5-Dehydro-4-deoxy-D-glucarate; 2-Dehydro-3-deoxy-L-arabinonate; L-Gulonate; D-Glucarate; D-Arabinonate; D-Galactarate; L-Gulono-1,4-lactone; Monodehydroascorbate; L-Ribulose 5-phosphate; L-Arabinono-1,4-lactone; L-Galactono-1,4-lactone; 2-Hydroxy-3-oxopropanoate; Threonate; L-Galactose; GDP-L-galactose; D-Glucuronolactone; beta-D-Glucuronoside; 3-Dehydro-L-threonate; L-xylo-Hexulonolactone; L-Xylulose 5-phosphate; 2-Dehydro-3-deoxy-D-xylonate; 2-Dehydro-3-deoxy-D-glucarate; 1-Phospho-alpha-D-galacturonate; (4R,5S)-4,5,6-Trihydroxy-2,3-dioxohexanoate; D-Glucuronate 1-phosphate; L-Xylonate; L-Lyxonate; Dehydroascorbate; Dehydro-D-arabinono-1,4-lactone; 3-Dehydro-L-gulonate 6-phosphate; L-Gulose; L-Gulose 1-phosphate; GDP-L-gulose; beta-L-Galactose 1-phosphate; L-Galactonate; L-Ascorbate 6-phosphate; D-Galactaro-1,5-lactone; D-Galactaro-1,4-lactone; L-Galactono-1,5-lactone

This pathway is Ascorbate and aldarate metabolism - Arabidopsis lyrata (lyrate rockcress).
KEGG pathway aly00053
Class: Metabolism > Carbohydrate metabolism

Modules complete in this genome:
- Ascorbate biosynthesis, plants, fructose-6P => ascorbate (M00114)
- UDP-GlcA/GalA biosynthesis, UDP-Glc => UDP-GlcA => UDP-GalA (M00999)
- UDP-GlcA biosynthesis, myo-inositol => GlcA => UDP-GlcA (M00994)

Related pathways:
- Citrate cycle (TCA cycle); Pentose and glucuronate interconversions; Fructose and mannose metabolism; Amino sugar and nucleotide sugar metabolism; Glyoxylate and dicarboxylate metabolism
